Polypeptide chain elongation in Legionella tucsonensis

Class: Protein biosynthesis. Proteins placed by automatic annotation (unreviewed entries).

Other members. Genes: efp (Ltuc_2923, A0A0W0ZPU0)
